RNA biosynthesis > organelle machinery > RNA polymerase activities > plastid-encoded RNA polymerase (PEP) complex > essential co-factor components > component PAP1/TAC3
Zoysia japonica ssp. nagirizaki, MapMan bin assignment (PLAZA 5.0)

Identifier: 15.6.1.2.2.1
Parent bin: RNA biosynthesis > organelle machinery > RNA polymerase activities > plastid-encoded RNA polymerase (PEP) complex > essential co-factor components

Genes assigned to this bin (1):
- Zjn_sc00020.1.g05920.1.am.mkhc
